EMBL GEMs Desulfovibrio frigidus DSM 17176: Threonine and Lysine Metabolism
Organism: Desulfovibrio frigidus DSM 17176
13 reactions and 12 genes.
The model file names no subsystems; reactions are grouped by the subsystem or pathway that their identifiers have in BiGG, VMH, KEGG or MetaCyc, so a group may be only a fragment of its pathway.

- L-Aspartate + ATP <=> 4-Phospho-L-aspartate + ADP in the cytosol. Aspartate kinase (EC 2.7.2.4), encoded by WP_031484099.1.
- L-Aspartate 4-semialdehyde + Nicotinamide adenine dinucleotide phosphate + Phosphate <=> 4-Phospho-L-aspartate + H+ + Nicotinamide adenine dinucleotide phosphate - reduced in the cytosol. Aspartate-semialdehyde dehydrogenase (EC 1.2.1.11), encoded by WP_031478951.1.
- L-Allo-threonine + Nicotinamide adenine dinucleotide phosphate <=> L-2-Amino-3-oxobutanoate + H+ + Nicotinamide adenine dinucleotide phosphate - reduced in the cytosol. L-allo-threonine dehydrogenase (EC 1.1.1.381), encoded by WP_031480906.1.
- L-Homoserine + Nicotinamide adenine dinucleotide phosphate <=> L-Aspartate 4-semialdehyde + H+ + Nicotinamide adenine dinucleotide phosphate - reduced in the cytosol. Homoserine dehydrogenase (NADPH) (EC 1.1.1.3), encoded by WP_031479055.1.
- L-Aspartate 4-semialdehyde + Pyruvate => 2,3-Dihydrodipicolinate + H+ + 2 H2O in the cytosol. Dihydrodipicolinate synthase, encoded by WP_031483613.1.
- 2,3-Dihydrodipicolinate + H+ + Nicotinamide adenine dinucleotide phosphate - reduced => Nicotinamide adenine dinucleotide phosphate + 2,3,4,5-Tetrahydrodipicolinate in the cytosol. Dihydrodipicolinate reductase (NADPH) (EC 1.3.1.26), encoded by WP_031485264.1.
- H2O + Succinyl-CoA + 2,3,4,5-Tetrahydrodipicolinate => Coenzyme A + N-Succinyl-2-L-amino-6-oxoheptanedioate in the cytosol. Tetrahydrodipicolinate succinylase (EC 2.3.1.117), encoded by WP_031482589.1.
- 2-Oxoglutarate + N-Succinyl-LL-2,6-diaminoheptanedioate <=> L-Glutamate + N-Succinyl-2-L-amino-6-oxoheptanedioate in the cytosol. Succinyldiaminopimelate transaminase (EC 2.6.1.17), encoded by WP_031484188.1.
- H2O + N-Succinyl-LL-2,6-diaminoheptanedioate => LL-2,6-Diaminoheptanedioate + Succinate in the cytosol. Succinyl-diaminopimelate desuccinylase (EC 3.5.1.18), encoded by WP_031483593.1.
- LL-2,6-Diaminoheptanedioate <=> Meso-2,6-Diaminoheptanedioate in the cytosol. Diaminopimelate epimerase (EC 5.1.1.7), encoded by WP_031484515.1.
- Meso-2,6-Diaminoheptanedioate + H+ => CO2 + L-Lysine in the cytosol. Diaminopimelate decarboxylase (EC 4.1.1.20), encoded by WP_031484172.1.
- H+ + L-Lysine => 1,5-Diaminopentane + CO2 in the cytosol. Lysine decarboxylase (EC 4.1.1.18), no gene assigned.
- H2O + O-Phospho-L-homoserine => Phosphate + L-Threonine in the cytosol. Threonine synthase (EC 4.2.3.1), encoded by WP_031484315.1.

Genes: WP_031478951.1, WP_031484099.1, WP_031480906.1, WP_031484172.1, WP_031484515.1, WP_031485264.1, WP_031483613.1, WP_031479055.1, WP_031483593.1, WP_031484188.1, WP_031482589.1, WP_031484315.1